Organism: Mus musculus
Source: Rat Genome Database disease ontology annotations
Evidence codes: ISO sequence orthology

Genes annotated directly (1):
- Ntn1 (netrin 1): ISO from ClinVar; ISO from OMIM

Disease: mirror movements 4
A congenital mirror movement disorder that has material basis in heterozygous mutation in the NTN1 gene on chromosome 17p13.
Identifier: DOID:0070638
Synonyms: MRMV4
Parent terms: is a autosomal dominant disease; is a congenital mirror movement disorder; is a Dyskinesias
